Biosynthesis of various antibiotics - Cupriavidus campinensis
KEGG pathway ccam00998
Organism: Cupriavidus campinensis (Prokaryotes > Bacteria > Betaproteobacteria > Cupriavidus)
Derived from the reference map by orthology, which does not show that the pathway is active here.
Class: Metabolism > Biosynthesis of other secondary metabolites

[Reactions]
  Anthraniloyl-CoA => 2-Methylquinolin-4-ol. Anthraniloyl-CoA + 2 Malonyl-CoA <=> 2-Methylquinolin-4-ol + 3 CO2 + 3 CoA (R12049, EC 2.3.1.-). Catalysed by acyl carrier protein: acpP (M5D45_11305), M5D45_15780, M5D45_22325, M5D45_22330.
  Phosphoenolpyruvate <=> 3-Phosphonopyruvate (R00661, EC 5.4.2.9). Catalysed by phosphoenolpyruvate phosphomutase: aepX (M5D45_07525).
  3-Phosphonopyruvate => Phosphonoacetaldehyde. 3-Phosphonopyruvate <=> Phosphonoacetaldehyde + CO2 (R04053, EC 4.1.1.82). Catalysed by phosphonopyruvate decarboxylase: aepY (M5D45_07520).
